MapMan bin: Chromatin organisation > nucleosome remodeling > other chromatin remodeling activities > Rad54-like group > chromatin remodeling factor (ATRX)
Species: Zea mays
Database: MapMan bin assignment (PLAZA 5.0)
Identifier: 12.4.8.1.2
Parent bin: Chromatin organisation > nucleosome remodeling > other chromatin remodeling activities > Rad54-like group

Genes assigned to this bin (1):
- LOC100126928 (uncharacterized LOC100126928)
